Rgs9
Organism: Mus musculus (translated from human by orthology)
Evidence: text mining, prediction, high-throughput screens or automatic expansion of pathway diagrams; not curated as such by hand
Identifier: O54828
Protein name: Regulator of G protein signaling 9

Text-mined or predicted regulation:
1. Znf263 (Zinc finger protein 263) regulates transcription of Rgs9 [ENCODE-proximal, PAZAR, DoRothEA confidence D; PMID 19887448]
2. Transcription factors without a cited paper, each regulates transcription of Rgs9: Ahr, Bmal1, Cbx2, Fli1, Myc, Ncoa3, Nfya, Nfyb, Nr4a1, Pax8, Prox1, Snai2, Tcf3, Terf1, Zc3h8, Zkscan1, Znf143 [ReMap, DoRothEA confidence D]; Bhlhe40 [JASPAR, ReMap, DoRothEA confidence C]; Cebpa, E2f1, E2f4, Egr1, Ets1, Foxa1, Gata2, Gata3, Hnf4a, Mitf, Prdm14, Sox2, Stat1, Tal1 [PAZAR, DoRothEA confidence D]; Ctcf [ENCODE-proximal, HOCOMOCO, JASPAR, PAZAR, ReMap, DoRothEA confidence B]; Esr1, Fos, Runx1, Tfap2c [PAZAR, ReMap, DoRothEA confidence B]